Organism: Camelina sativa
Source: PlantRegMap
Method: promoter motif matches that lie in conserved elements or pass the FunTFBS conservation filter

Targets with a functional binding site (FunTFBS) (261):
Csa09g021330, Csa03g017730, Csa11g018660, Csa15g026830, Csa11g006010, Csa20g026980, Csa16g053600, Csa08g008020, Csa11g059080, Csa15g023830, Csa16g029080, Csa08g063050, Csa03g047270, Csa07g046530, Csa15g012750, Csa19g018680, Csa11g043220, Csa18g026680, Csa12g039270, Csa12g013470, Csa12g018150, Csa19g007880, Csa01g021880, Csa18g026560, Csa15g050240,
Csa08g007430, Csa03g019580, Csa01g006320, Csa08g001680, Csa14g004530, Csa17g021560, Csa17g093080, Csa14g014760, Csa14g041620, Csa20g001720, Csa17g019370, Csa15g015540, Csa03g019500, Csa07g036900, Csa09g015960, Csa12g036700, Csa10g027000, Csa01g017470, Csa06g031340, Csa03g056180, Csa04g047490, Csa08g057120, Csa20g047450, Csa10g049210, Csa20g023390,
Csa09g098450, Csa14g029260, Csa03g010660, Csa15g076550, Csa14g002790, Csa07g047680, Csa17g017310, Csa01g011260, Csa19g011430, Csa03g005290, Csa17g026760, Csa17g035190, Csa01g016100, Csa19g003530, Csa04g065690, Csa16g038610, Csa11g008950, Csa13g009340, Csa20g082000, Csa20g018670, Csa14g018810, Csa08g053490, Csa15g016850, Csa11g104180, Csa19g005580,
Csa03g013680, Csa15g071480, Csa01g041210, Csa11g017450, Csa12g009650, Csa13g031030, Csa14g063210, Csa08g049020, Csa07g013570, Csa04g050400, Csa17g007200, Csa03g004580, Csa06g051200, Csa17g042500, Csa11g014180, Csa13g030500, Csa14g001160, Csa20g016710, Csa05g004440, Csa17g003700, Csa17g021400, Csa11g026150, Csa20g009670, Csa03g020880, Csa08g005180,
Csa13g034170, Csa11g019530, Csa17g098500, Csa19g057670, Csa19g026340, Csa01g030580, Csa19g013320, Csa15g017400, Csa01g015610, Csa02g074010, Csa14g001760, Csa09g094010, Csa16g031740, Csa02g061360, Csa16g040280, Csa16g045200, Csa19g015870, Csa01g018090, Csa16g030580, Csa17g014860, Csa04g047030, Csa12g004700, Csa04g056080, Csa14g037690, Csa14g018880,
Csa08g023980, Csa20g003060, Csa13g018670, Csa17g092240, Csa18g031670, Csa08g011140, Csa12g058870, Csa17g005520, Csa15g025240, Csa05g017020, Csa11g019550, Csa06g001110, Csa15g006780, Csa18g031290, Csa08g022870, Csa12g028170, Csa05g011620, Csa13g014050, Csa02g073940, Csa04g055460, Csa03g030580, Csa08g054500, Csa14g010240, Csa11g030340, Csa18g018620,
Csa06g009310, Csa12g025100, Csa09g071360, Csa11g017440, Csa06g035500, Csa10g023100, Csa01g016300, Csa10g008180, Csa19g026610, Csa08g002390, Csa17g001830, Csa16g035830, Csa04g046260, Csa13g017520, Csa15g026560, Csa14g002090, Csa18g020110, Csa05g085290, Csa02g061630, Csa13g003990, Csa06g053100, Csa01g019710, Csa07g010240, Csa02g011020, Csa14g010230,
Csa07g045880, Csa07g040220, Csa19g013830, Csa14g021310, Csa05g041530, Csa09g080860, Csa05g089060, Csa04g039750, Csa03g024740, Csa15g012900, Csa02g001640, Csa19g023960, Csa11g002770, Csa05g020060, Csa09g079680, Csa12g053350, Csa12g078200, Csa02g075980, Csa05g010020, Csa20g005080, Csa18g031330, Csa12g027960, Csa06g037680, Csa13g056840, Csa20g013060,
Csa18g040780, Csa11g010690, Csa14g005220, Csa12g025090, Csa10g017910, Csa11g101930, Csa14g011760, Csa09g001150, Csa04g062680, Csa18g030750, Csa17g013900, Csa06g039510, Csa18g031680, Csa06g046930, Csa17g071260, Csa01g011110, Csa18g040760, Csa17g022750, Csa03g060000, Csa04g068180, Csa08g060600, Csa10g040440, Csa17g030080, Csa11g088350, Csa03g029810,
Csa14g037200, Csa05g030300, Csa13g011860, Csa13g019080, Csa14g007780, Csa02g062730, Csa01g022120, Csa15g017920, Csa14g026080, Csa20g055310, Csa10g042360, Csa16g056350, Csa20g015370, Csa10g013210, Csa09g015950, Csa11g005970, Csa07g010230, Csa14g002800, Csa08g027790, Csa17g043070, Csa20g077270, Csa06g037670, Csa19g018670, Csa11g074090, Csa19g021610,
Csa03g002790, Csa03g055470, Csa10g008170, Csa02g073950, Csa13g002940, Csa01g012820, Csa20g024530, Csa10g017710, Csa15g009400, Csa10g042450, Csa12g028190

Regulon: Csa07g038960 targets
